AGORA2 Prevotella salivae DSM 15606: Respiration
Organism: Prevotella salivae DSM 15606
11 reactions and 2 genes.
Reactions are grouped by the subsystem they have in other AGORA2 strains.

1. ATP synthase (four protons for one ATP), periplasmatic
   ADP [cytoplasm] + 4 H+ [periplasm] + phosphate [cytoplasm] → ATP [cytoplasm] + H2O [cytoplasm] + 3 H+ [cytoplasm]

2. cytochrome oxidase bd (ubiquinol-8: 2 protons), periplasmatic
   2 H+ [cytoplasm] + 0.5 O2 [cytoplasm] + Ubiquinol-8 [cytoplasm] → H2O [cytoplasm] + 2 H+ [periplasm] + Ubiquinone-8 [cytoplasm]

3. hydrogenase (ubiquinone-8: 2 protons), periplasmatic
   Hydrogen [cytoplasm] + 2 H+ [cytoplasm] + Ubiquinone-8 [cytoplasm] → 2 H+ [periplasm] + Ubiquinol-8 [cytoplasm]

4. NADH dehydrogenase (ubiquinone-8 ), EC 1.6.5.3
   H+ + NADH + Ubiquinone-8 → NAD+ + Ubiquinol-8  (cytoplasm)
   Genes: 888832.3.peg.1715
   MetaNetX MNXR83430

5. NADH dehydrogenase (ubiquinone-8 & 3.5 protons), periplasmatic
   4.5 H+ [cytoplasm] + NADH [cytoplasm] + Ubiquinone-8 [cytoplasm] → 3.5 H+ [periplasm] + NAD+ [cytoplasm] + Ubiquinol-8 [cytoplasm]

6. NADH dehydrogenase (demethylmenaquinone-8 & 0 protons), EC 1.6.5.3
   2-Demethylmenaquinone 8 + H+ + NADH → 2-Demethylmenaquinol 8 + NAD+  (cytoplasm)
   Genes: 888832.3.peg.1715
   MetaNetX MNXR26765

7. Ammonia-forming cytochrome c nitrite reductase, periplasmic (Ubiquinol), periplasmatic
   2 H+ [periplasm] + Nitrite [periplasm] + 3 Ubiquinol-8 [cytoplasm] → 2 H2O [periplasm] + Ammonium [periplasm] + 3 Ubiquinone-8 [cytoplasm]

8. Cytochrome c nitrite reductase, EC 1.7.2.2
   6 Ferricytochrome c + 2 H2O + Ammonium ⇌ 6 Ferrocytochrome C + 8 H+ + Nitrite  (cytoplasm)
   Genes: 888832.3.peg.2473
   MetaNetX MNXR93873

9. cytochrome oxidase bd (menaquinol-8: 2 protons), periplasmatic
   2 H+ [cytoplasm] + Menaquinol 8 [cytoplasm] + 0.5 O2 [cytoplasm] → H2O [cytoplasm] + 2 H+ [periplasm] + Menaquinone 8 [cytoplasm]

10. NADH dehydrogenase (menaquinone-8 & 0 protons), EC 1.6.5.3
   H+ + Menaquinone 8 + NADH → Menaquinol 8 + NAD+  (cytoplasm)
   Genes: 888832.3.peg.1715
   MetaNetX MNXR83428

11. Ammonia-forming cytochrome c nitrite reductase, periplasmic (Menaquinol), periplasmatic
   2 H+ [periplasm] + 3 Menaquinol 8 [cytoplasm] + Nitrite [periplasm] → 2 H2O [periplasm] + 3 Menaquinone 8 [cytoplasm] + Ammonium [periplasm]

Genes: 888832.3.peg.1715, 888832.3.peg.2473